5-phospho-alpha-D-ribose 1-diphosphate biosynthesis in Sodalis praecaptivus

Class: Metabolic intermediate biosynthesis. Proteins placed by automatic annotation (unreviewed entries).

Sub-pathway: 5-phospho-alpha-D-ribose 1-diphosphate from D-ribose 5-phosphate (route I)
Step 1 of 1: ribose-phosphate diphosphokinase (EC 2.7.6.1). Genes: prs (Sant_2116, W0HTS1)
  D-ribose 5-phosphate + ATP = 5-phospho-alpha-D-ribose 1-diphosphate + AMP + H(+) [RHEA:15609]

Sub-pathway: 5-phospho-alpha-D-ribose 1-diphosphate from D-ribose 5-phosphate (route II)
Step 3 of 3: ribose 1,5-bisphosphate phosphokinase (EC 2.7.4.23). Genes: phnN (Sant_P0027, W0HZ72)
  alpha-D-ribose 1,5-bisphosphate + ATP = 5-phospho-alpha-D-ribose 1-diphosphate + ADP [RHEA:20109]

Not placed at a step:
Member: phosphopentomutase (EC 5.4.2.7). Genes: deoB (Sant_3425, W0I0X0)
  2-deoxy-alpha-D-ribose 1-phosphate = 2-deoxy-D-ribose 5-phosphate [RHEA:27658]
  alpha-D-ribose 1-phosphate = D-ribose 5-phosphate [RHEA:18793]
